Organism: Secale cereale
Source: MapMan bin assignment (PLAZA 5.0)

Genes assigned to this bin (1):
- GWHGASIY034660

MapMan bin: Protein homeostasis > ubiquitin-proteasome system > ubiquitin-fold protein conjugation > RUB/NEDD8 conjugation (neddylation) > RUB activating E1 heterodimer > large component ECR1
Identifier: 19.2.2.3.2.1
Parent bin: Protein homeostasis > ubiquitin-proteasome system > ubiquitin-fold protein conjugation > RUB/NEDD8 conjugation (neddylation) > RUB activating E1 heterodimer
